# Protein modification > targeting peptide maturation

Organism: Setaria viridis
Source: MapMan bin assignment (PLAZA 5.0)

Protein modification > targeting peptide maturation > endomembrane system (22):
- Sevir.2G185300
- LOC117841670 (uncharacterized LOC117841670)
- LOC117864888 (signal peptidase complex subunit 2)
- LOC117857028 (signal peptidase complex subunit 3)
- LOC117860552 (signal peptide peptidase-like 1)
- LOC117865272 (uncharacterized LOC117865272)
- LOC117847262 (signal peptidase complex subunit 1)
- LOC117833381 (signal peptide peptidase-like 2)
- LOC117841627 (signal peptide peptidase-like 4)
- LOC117858158 (probable gamma-secretase subunit PEN-2)
- LOC117848758 (signal peptide peptidase 2)
- LOC117838815 (signal peptide peptidase 2)
- LOC117857948 (membrane-bound transcription factor site-2 protease homolog)
- LOC117849664 (uncharacterized LOC117849664)
- LOC117852683 (subtilisin-like protease SBT6.1)
- LOC117858891 (presenilin-like protein At2g29900)
- LOC117837279 (nicastrin)
- LOC117851957 (signal peptide peptidase-like 5)
- LOC117843059 (signal peptidase complex subunit 3B)
- LOC117837062 (presenilin-like protein At2g29900)
- Sevir.5G431550
- LOC117842042 (gamma-secretase subunit APH1-like)

Protein modification > targeting peptide maturation > mitochondrion (15):
- LOC117862851 (mitochondrial inner membrane protease ATP23)
- LOC117837565 (uncharacterized LOC117837565)
- LOC117851525 (mitochondrial intermediate peptidase, mitochondrial)
- LOC117848839 (intermediate cleaving peptidase 55, mitochondrial)
- LOC117839066 (presequence protease 1, chloroplastic/mitochondrial)
- LOC117837568 (probable mitochondrial-processing peptidase subunit beta, mitochondrial)
- LOC117857248 (probable mitochondrial-processing peptidase subunit beta, mitochondrial)
- LOC117850419 (mitochondrial-processing peptidase subunit alpha)
- LOC117857631 (mitochondrial-processing peptidase subunit alpha)
- LOC117858244 (uncharacterized LOC117858244)
- LOC117852992 (uncharacterized LOC117852992)
- LOC117862793 (mitochondrial ATP-independent inner membrane protease subunit 1a)
- LOC117866215 (mitochondrial ATP-independent inner membrane protease subunit 1a)
- LOC117857817 (mitochondrial-processing peptidase subunit alpha)
- LOC140222935 (mitochondrial-processing peptidase subunit alpha-like)

Protein modification > targeting peptide maturation > plastid (11):
- LOC117841058 (probable membrane metalloprotease ARASP2, chloroplastic)
- LOC117840945 (probable zinc metalloprotease EGY1, chloroplastic)
- LOC117859892 (chloroplast processing peptidase)
- LOC117856866 (probable zinc metalloprotease EGY2, chloroplastic)
- LOC117841545 (carboxyl-terminal-processing peptidase 2, chloroplastic)
- LOC117858195 (carboxyl-terminal-processing peptidase 1, chloroplastic)
- LOC117852172 (stromal processing peptidase, chloroplastic)
- LOC117839993 (uncharacterized LOC117839993)
- LOC117853281 (carboxyl-terminal-processing peptidase 3, chloroplastic)
- LOC117843575 (probable thylakoidal processing peptidase 2, chloroplastic)
- LOC117848463 (thylakoidal processing peptidase 1, chloroplastic)

Identifier: 18.11
Parent bin: Protein modification
Child terms with annotated genes: Protein modification > targeting peptide maturation > endomembrane system (22); Protein modification > targeting peptide maturation > mitochondrion (15); Protein modification > targeting peptide maturation > plastid (11)
